Organism: Brachypodium distachyon
Source: MapMan bin assignment (PLAZA 5.0)

Genes assigned to this bin (5):
LOC100829071, LOC100836898, LOC100840599, LOC100841892, LOC100842964

MapMan bin: Nutrient uptake > phosphorus assimilation > phosphate signalling > regulatory protein (SPX)
Identifier: 25.3.1.2
Parent bin: Nutrient uptake > phosphorus assimilation > phosphate signalling
